Organism: Streptomyces griseoruber. Proteins placed by automatic annotation (unreviewed entries).

Sub-pathway: 3,4-dihydroxybenzoate from 3-dehydroquinate
Step 2 of 2: 3-dehydroshikimate dehydratase (EC 4.2.1.118). Genes: AQJ64_03395 (A0A117RFQ5)
  3-dehydroshikimate = 3,4-dihydroxybenzoate + H2O [RHEA:24848]

Pathway: 3,4-dihydroxybenzoate biosynthesis (aromatic compound metabolism) in Streptomyces griseoruber.
